# Elmod3
Organism: Rattus norvegicus (translated from human by orthology)
Evidence: text mining, prediction, high-throughput screens or automatic expansion of pathway diagrams; not curated as such by hand
Identifier: A0A0G2KBB8

Text-mined or predicted regulation:
- Transcription factors without a cited paper, each regulates transcription of Elmod3: A0A8I5ZMQ8, E2f4, Ets1, Foxa1, Hnf4a, Mitf [PAZAR, DoRothEA confidence D]; A6IYS9, Srebf1 [ReMap, DoRothEA confidence D]; Taf1 [ENCODE-proximal]